Organism: Echinicola strongylocentroti. Proteins placed by automatic annotation (unreviewed entries).

Sub-pathway: adenosylcobalamin from cob(II)yrinate a,c-diamide
Step 2 of 7: corrinoid adenosyltransferase (EC 2.5.1.17). Genes: DN752_16660 (A0A2Z4IL59)
  2 cob(II)alamin + reduced [electron-transfer flavoprotein] + 2 ATP = 2 adenosylcob(III)alamin + 2 triphosphate + oxidized [electron-transfer flavoprotein] + 3 H(+) [RHEA:28671]
  2 cob(II)yrinate a,c diamide + reduced [electron-transfer flavoprotein] + 2 ATP = 2 adenosylcob(III)yrinate a,c-diamide + 2 triphosphate + oxidized [electron-transfer flavoprotein] + 3 H(+) [RHEA:11528]
Step 5 of 7: adenosylcobinamide-phosphate guanylyltransferase (EC 2.7.7.62); adenosylcobinamide kinase (EC 2.7.1.156). Genes: DN752_02130 (A0A2Z4IDV8)
  adenosylcob(III)inamide phosphate + GTP + H(+) = adenosylcob(III)inamide-GDP + diphosphate [RHEA:22712]
  adenosylcob(III)inamide + GTP = adenosylcob(III)inamide phosphate + GDP + H(+) [RHEA:15765]
  adenosylcob(III)inamide + ATP = adenosylcob(III)inamide phosphate + ADP + H(+) [RHEA:15769]
Step 7 of 7: adenosylcobinamide-GDP ribazoletransferase (EC 2.7.8.26). Genes: cobS (DN752_02145, A0A2Z4IDD7)
  alpha-ribazole + adenosylcob(III)inamide-GDP = adenosylcob(III)alamin + GMP + H(+) [RHEA:16049]
  alpha-ribazole 5'-phosphate + adenosylcob(III)inamide-GDP = adenosylcob(III)alamin 5'-phosphate + GMP + H(+) [RHEA:23560]

Pathway: adenosylcobalamin biosynthesis (cofactor biosynthesis) in Echinicola strongylocentroti.
